Vancomycin resistance - Paenibacillus konkukensis
KEGG pathway pkp01502
Organism: Paenibacillus konkukensis (Prokaryotes > Bacteria > Bacilli > Paenibacillus)
Derived from the reference map by orthology, which does not show that the pathway is active here.
Class: Human Diseases > Drug resistance: antimicrobial

Vancomycin (VCM) is a glycopeptide antibiotic agent that inhibits the synthesis of peptidolgycan in the production of bacterial cell walls. It is active in most Gram-positive bacteria and acts by binding to the D-Ala-D-Ala C-terminus of pentapeptide, thus blocking the addition of subunits to the peptidoglycan backbone. The resistance to VCM was first described among enterococci in the late 1980s in Europe. Subsequently, vancomycin-resistant enteococci (VRE) have been observed in many countries. The genes encoding resistance are carried on plasmids that can tranfer themselves from cell to cell and on tranponsons that can jump from plamids to the chromosome. Up to now, at least six resistance operon types are characterized, namely VanA, VanB, VanC, VanD, VanE and VanG. The VanA and VanB operons are detected on plasmids or in the chromosome, whereas the rest are found in the chromosome. In addition, Streptomyces, which is non-pathogenic, non-glycopeptide-producing actinomycete, also shows high-level resistance to VCM. In Streptomyces, novel genes (vanK and vanJ) are characterized with no counterparts found in the resistance clusters of pathogenic bacteria. The expression of vancomycin resistance pathway is induced by the VanS-VanR two component system, and D-Ala-D-Lac or D-Ala-D-Ser dipsipeptides are formed in place of D-Ala-D-Ala dipeptide. Thus, VCM cannot bind to pentadepsipeptide[D-Lac] or pentadepsipeptide[D-Ser]. The D-Ala-D-Lac variation shows high levels of resistance to VCM, especially in VanA type, wheras the D-Ala-D-Ser variation shows low levels of resistance. The modified pepidoglycan can interact with cross-linking enzymes (PBPs), thus cell wall is successfully formed.

Interactions and regulation (reference wiring, genes placed by orthology):
Vancomycin is linked to phoR_3 (relation type not given).
phoR_3 activates phoP_1/walR_2 by phosphorylation.
phoP_1/walR_2 induces expression of vanY/vanYB.

Genes:
phoR_3 (SK3146_00426): Alkaline phosphatase synthesis sensor protein PhoR [K18345; EC 2.7.13.3]
phoP_1 (SK3146_00427): Alkaline phosphatase synthesis transcriptional regulatory protein PhoP [K18344]
walR_2 (SK3146_04798): Transcriptional regulatory protein WalR [K18349]
ddl (SK3146_03275): D-alanine--D-alanine ligase [K01921; EC 6.3.2.4]
alr_1 (SK3146_01296): Alanine racemase [K01775; EC 5.1.1.1]
alr_2 (SK3146_03153): Alanine racemase [K01775; EC 5.1.1.1]
murF_1 (SK3146_00199): UDP-N-acetylmuramoyl-tripeptide--D-alanyl-D-alanine ligase [K01929; EC 6.3.2.10]
murF_2 (SK3146_06348): UDP-N-acetylmuramoyl-tripeptide--D-alanyl-D-alanine ligase [K01929; EC 6.3.2.10]
mraY_1 (SK3146_06082): Phospho-N-acetylmuramoyl-pentapeptide-transferase [K01000; EC 2.7.8.13]
mraY_2 (SK3146_06349): Phospho-N-acetylmuramoyl-pentapeptide-transferase [K01000; EC 2.7.8.13]
murG (SK3146_06352): UDP-N-acetylglucosamine--N-acetylmuramyl-(pentapeptide) pyrophosphoryl-undecaprenol N-acetylglucosamine transferase [K02563; EC 2.4.1.227]
vanY (SK3146_00284): D-alanyl-D-alanine carboxypeptidase [K07260; EC 3.4.17.14]
vanYB (SK3146_04547): D-alanyl-D-alanine carboxypeptidase [K07260; EC 3.4.17.14]
vanW_2 (SK3146_03884): Vancomycin B-type resistance protein VanW [K18346]
